(R)-pantothenate biosynthesis in Pigmentiphaga litoralis

Class: Cofactor biosynthesis. Proteins placed by automatic annotation (unreviewed entries).

Sub-pathway: (R)-pantoate from 3-methyl-2-oxobutanoate
Step 1 of 2: 3-methyl-2-oxobutanoate hydroxymethyltransferase (EC 2.1.2.11). Genes: panB (FHW18_004957, A0A7Y9IYX9)
  (6R)-5,10-methylene-5,6,7,8-tetrahydrofolate + 3-methyl-2-oxobutanoate + H2O = 2-dehydropantoate + (6S)-5,6,7,8-tetrahydrofolate [RHEA:11824]
Step 2 of 2: 2-dehydropantoate 2-reductase (EC 1.1.1.169). Genes: FHW18_000583 (A0A7Y9IQT0), FHW18_001999 (A0A7Y9ITL2), FHW18_002270 (A0A7Y9IVI9), FHW18_004737 (A0A7Y9IYG0), FHW18_004740 (A0A7Y9IZV4), FHW18_002882 (A0A7Y9LP68)
  (R)-pantoate + NADP(+) = 2-dehydropantoate + NADPH + H(+) [RHEA:16233]

Sub-pathway: beta-alanine from L-aspartate
Step 1 of 1: aspartate 1-decarboxylase (EC 4.1.1.11). Genes: panD (FHW18_004708, A0A7Y9IYN6)
  L-aspartate + H(+) = beta-alanine + CO2 [RHEA:19497]

Sub-pathway: (R)-pantothenate from (R)-pantoate and beta-alanine
Step 1 of 1: pantoate--beta-alanine ligase (AMP-forming) (EC 6.3.2.1). Genes: panC (FHW18_001517, A0A7Y9LN18)
  (R)-pantoate + beta-alanine + ATP = (R)-pantothenate + AMP + diphosphate + H(+) [RHEA:10912]

Not placed at a step:
Other members. Genes: FHW18_001668 (A0A7Y9LLB8)
